Regulon: Zpz_sc00235.1.g00210.1.sm.mkhc targets (part 2 of 3)
Species: Zoysia pacifica
Database: PlantRegMap

Genes with the motif in their promoter, continued:
Zpz_sc02195.1.g00090.1.am.mk Zpz_sc03732.1.g00030.1.sm.mkhc Zpz_sc00197.1.g00230.1.am.mk Zpz_sc05427.1.g00010.1.am.mk Zpz_sc00579.1.g00280.1.am.mk Zpz_sc00900.1.g00220.1.am.mk Zpz_sc00042.1.g00390.1.sm.mk Zpz_sc00682.1.g00030.1.sm.mk Zpz_sc00195.1.g00250.1.es.mkhc Zpz_sc02017.1.g00060.1.sm.mkhc Zpz_sc03191.1.g00030.1.am.mk Zpz_sc02661.1.g00010.1.am.mk Zpz_sc00241.1.g00190.1.am.mk Zpz_sc01463.1.g00050.1.sm.mkhc Zpz_sc01298.1.g00040.1.sm.mkhc Zpz_sc03432.1.g00030.1.am.mk Zpz_sc00700.1.g00130.1.am.mk Zpz_sc00901.1.g00040.1.sm.mk Zpz_sc00918.1.g00140.1.sm.mkhc Zpz_sc00271.1.g00150.1.am.mk Zpz_sc00341.1.g00340.1.am.mk Zpz_sc00788.1.g00020.1.am.mk Zpz_sc01083.1.g00180.1.am.mk Zpz_sc00210.1.g00050.1.am.mk Zpz_sc00011.1.g00170.1.am.mk
Zpz_sc00302.1.g00220.1.am.mk Zpz_sc00538.1.g00020.1.am.mkhc Zpz_sc01315.1.g00080.1.sm.mkhc Zpz_sc00243.1.g00340.1.sm.mk Zpz_sc03207.1.g00020.1.am.mk Zpz_sc00623.1.g00210.1.sm.mk Zpz_sc00801.1.g00130.1.am.mk Zpz_sc01128.1.g00170.1.am.mk Zpz_sc00028.1.g00390.1.am.mk Zpz_sc04236.1.g00040.1.am.mk Zpz_sc00031.1.g00240.1.am.mkhc Zpz_sc00121.1.g00060.1.sm.mk Zpz_sc00586.1.g00030.1.sm.mkhc Zpz_sc04048.1.g00010.1.am.mkhc Zpz_sc01902.1.g00090.1.sm.mk Zpz_sc01826.1.g00070.1.am.mk Zpz_sc00249.1.g00070.1.am.mk Zpz_sc06729.1.g00010.1.am.mk Zpz_sc01412.1.g00030.1.am.mk Zpz_sc00139.1.g00140.1.sm.mkhc Zpz_sc01312.1.g00010.1.am.mk Zpz_sc00650.1.g00070.1.sm.mk Zpz_sc01503.1.g00020.1.am.mk Zpz_sc00095.1.g00520.1.sm.mk Zpz_sc01287.1.g00190.1.am.mk
Zpz_sc01487.1.g00040.1.am.mk Zpz_sc01501.1.g00030.1.am.mk Zpz_sc00023.1.g00310.1.sm.mk Zpz_sc00380.1.g00120.1.am.mkhc Zpz_sc00695.1.g00220.1.sm.mkhc Zpz_sc06342.1.g00010.1.am.mk Zpz_sc01604.1.g00040.1.am.mk Zpz_sc00054.1.g00130.1.sm.mkhc Zpz_sc05555.1.g00010.1.am.mk Zpz_sc00022.1.g00670.1.am.mkhc Zpz_sc00282.1.g00120.1.am.mk Zpz_sc02577.1.g00090.1.am.mk Zpz_sc00309.1.g00200.1.sm.mkhc Zpz_sc03008.1.g00010.1.sm.mk Zpz_sc01394.1.g00070.1.sm.mkhc Zpz_sc00746.1.g00030.1.am.mk Zpz_sc00838.1.g00280.1.sm.mk Zpz_sc01493.1.g00040.1.am.mk Zpz_sc00801.1.g00110.1.am.mkhc Zpz_sc00549.1.g00170.1.am.mk Zpz_sc00519.1.g00080.1.sm.mk Zpz_sc01229.1.g00010.1.am.mk Zpz_sc01723.1.g00140.1.sm.mk Zpz_sc01775.1.g00050.1.am.mk Zpz_sc00015.1.g00870.1.am.mk
Zpz_sc00130.1.g00080.1.sm.mk Zpz_sc01648.1.g00010.1.am.mk Zpz_sc00014.1.g00500.1.am.mk Zpz_sc02188.1.g00030.1.sm.mk Zpz_sc00902.1.g00020.1.sm.mkhc Zpz_sc00470.1.g00230.1.am.mk Zpz_sc00001.1.g00740.1.sm.mk Zpz_sc00772.1.g00230.1.sm.mkhc Zpz_sc01803.1.g00080.1.am.mk Zpz_sc02344.1.g00020.1.am.mk Zpz_sc04201.1.g00030.1.am.mk Zpz_sc00034.1.g00500.1.am.mk Zpz_sc00219.1.g00300.1.am.mk Zpz_sc00019.1.g00530.1.am.mkhc Zpz_sc00315.1.g00100.1.am.mkhc Zpz_sc00796.1.g00020.1.sm.mk Zpz_sc04804.1.g00040.1.am.mk Zpz_sc03735.1.g00050.1.am.mk Zpz_sc03380.1.g00020.1.am.mkhc Zpz_sc01716.1.g00010.1.sm.mkhc Zpz_sc00699.1.g00230.1.am.mk Zpz_sc00039.1.g00220.1.sm.mk Zpz_sc01449.1.g00090.1.am.mk Zpz_sc00485.1.g00020.1.sm.mkhc Zpz_sc06078.1.g00010.1.am.mk
Zpz_sc00907.1.g00120.1.am.mk Zpz_sc00709.1.g00090.1.sm.mkhc Zpz_sc00017.1.g01440.1.am.mk Zpz_sc03140.1.g00010.1.sm.mk Zpz_sc00202.1.g00160.1.am.mk Zpz_sc03794.1.g00010.1.sm.mkhc Zpz_sc00671.1.g00250.1.am.mk Zpz_sc00685.1.g00080.1.sm.mk Zpz_sc00025.1.g00530.1.am.mk Zpz_sc00288.1.g00030.1.am.mk Zpz_sc04004.1.g00030.1.sm.mkhc Zpz_sc01263.1.g00110.1.sm.mkhc Zpz_sc01006.1.g00040.1.sm.mk Zpz_sc02986.1.g00100.1.am.mk Zpz_sc03713.1.g00040.1.sm.mkhc Zpz_sc01057.1.g00160.1.sm.mk Zpz_sc03250.1.g00010.1.sm.mk Zpz_sc05175.1.g00010.1.sm.mk Zpz_sc00684.1.g00170.1.am.mkhc Zpz_sc00001.1.g00180.1.sm.mkhc Zpz_sc01648.1.g00030.1.am.mk Zpz_sc00190.1.g00090.1.sm.mk Zpz_sc02957.1.g00010.1.am.mk Zpz_sc00763.1.g00220.1.sm.mk Zpz_sc02774.1.g00020.1.sm.mkhc
Zpz_sc05697.1.g00010.1.am.mk Zpz_sc00436.1.g00160.1.sm.mk Zpz_sc00104.1.g00380.1.am.mk Zpz_sc01610.1.g00240.1.am.mkhc Zpz_sc03991.1.g00010.1.am.mk Zpz_sc01717.1.g00020.1.sm.mk Zpz_sc00427.1.g00070.1.sm.mk Zpz_sc00749.1.g00010.1.sm.mkhc Zpz_sc02517.1.g00100.1.sm.mkhc Zpz_sc01713.1.g00060.1.am.mk Zpz_sc01907.1.g00100.1.sm.mk Zpz_sc01082.1.g00030.1.am.mk Zpz_sc00897.1.g00250.1.am.mkhc Zpz_sc00665.1.g00180.1.sm.mkhc Zpz_sc00288.1.g00220.1.sm.mkhc Zpz_sc00289.1.g00330.1.sm.mk Zpz_sc02235.1.g00120.1.sm.mkhc Zpz_sc00109.1.g00620.1.am.mk Zpz_sc01241.1.g00140.1.am.mk Zpz_sc00167.1.g00360.1.am.mk Zpz_sc00426.1.g00310.1.am.mk Zpz_sc01917.1.g00040.1.am.mk Zpz_sc03032.1.g00010.1.am.mk Zpz_sc01178.1.g00210.1.am.mk Zpz_sc01226.1.g00150.1.am.mk
Zpz_sc01933.1.g00010.1.am.mk Zpz_sc01962.1.g00060.1.sm.mk Zpz_sc03129.1.g00030.1.am.mk Zpz_sc00579.1.g00260.1.am.mk Zpz_sc00869.1.g00130.1.am.mk Zpz_sc01510.1.g00050.1.am.mk Zpz_sc00135.1.g00020.1.am.mk Zpz_sc00168.1.g00420.1.sm.mkhc Zpz_sc04527.1.g00010.1.am.mk Zpz_sc01176.1.g00160.1.sm.mk Zpz_sc00035.1.g00600.1.sm.mk Zpz_sc03476.1.g00010.1.am.mk Zpz_sc00752.1.g00090.1.am.mk Zpz_sc00377.1.g00110.1.sm.mkhc Zpz_sc03283.1.g00020.1.sm.mkhc Zpz_sc00154.1.g00240.1.am.mk Zpz_sc00124.1.g00620.1.am.mkhc Zpz_sc04772.1.g00030.1.am.mk Zpz_sc00060.1.g00390.1.am.mk Zpz_sc02663.1.g00050.1.am.mk Zpz_sc00030.1.g00490.1.sm.mkhc Zpz_sc00311.1.g00480.1.am.mk Zpz_sc02672.1.g00040.1.am.mk Zpz_sc01664.1.g00040.1.sm.mk Zpz_sc00459.1.g00290.1.am.mk
Zpz_sc00550.1.g00190.1.sm.mk Zpz_sc01496.1.g00110.1.am.mk Zpz_sc04860.1.g00020.1.sm.mkhc Zpz_sc00111.1.g00140.1.sm.mkhc Zpz_sc05516.1.g00020.1.sm.mk Zpz_sc01086.1.g00230.1.sm.mkhc Zpz_sc00443.1.g00150.1.sm.mkhc Zpz_sc00217.1.g00060.1.sm.mkhc Zpz_sc01422.1.g00160.1.sm.mkhc Zpz_sc00221.1.g00220.1.am.mkhc Zpz_sc00209.1.g00540.1.am.mk Zpz_sc03844.1.g00030.1.sm.mk Zpz_sc01627.1.g00030.1.sm.mkhc Zpz_sc01789.1.g00060.1.sm.mkhc Zpz_sc01826.1.g00010.1.sm.mkhc Zpz_sc00062.1.g00380.1.sm.mkhc Zpz_sc02516.1.g00030.1.sm.mk Zpz_sc02724.1.g00060.1.sm.mkhc Zpz_sc01318.1.g00070.1.am.mk Zpz_sc01150.1.g00160.1.am.mk Zpz_sc00760.1.g00100.1.am.mk Zpz_sc00810.1.g00060.1.sm.mkhc Zpz_sc02153.1.g00090.1.sm.mkhc Zpz_sc01587.1.g00090.1.am.mk Zpz_sc01341.1.g00070.1.sm.mk
Zpz_sc05760.1.g00010.1.am.mk Zpz_sc03741.1.g00010.1.sm.mk Zpz_sc00002.1.g01530.1.am.mk Zpz_sc00227.1.g00260.1.am.mk Zpz_sc01715.1.g00040.1.am.mk Zpz_sc00531.1.g00070.1.am.mk Zpz_sc00300.1.g00120.1.am.mkhc Zpz_sc06457.1.g00010.1.am.mk Zpz_sc00072.1.g00440.1.sm.mkhc Zpz_sc00551.1.g00160.1.am.mk Zpz_sc01058.1.g00010.1.am.mkhc Zpz_sc00819.1.g00100.1.es.mkhc Zpz_sc00167.1.g00190.1.am.mk Zpz_sc00027.1.g00300.1.am.mkhc Zpz_sc02089.1.g00070.1.sm.mk Zpz_sc00001.1.g03300.1.am.mk Zpz_sc03111.1.g00060.1.am.mk Zpz_sc00735.1.g00280.1.am.mk Zpz_sc00081.1.g00110.1.am.mk Zpz_sc01076.1.g00130.1.am.mk Zpz_sc03781.1.g00050.1.am.mk Zpz_sc02274.1.g00040.1.am.mk Zpz_sc01993.1.g00040.1.sm.mk Zpz_sc03107.1.g00020.1.am.mk Zpz_sc00563.1.g00050.1.sm.mk
Zpz_sc00226.1.g00140.1.sm.mk Zpz_sc00114.1.g00210.1.am.mkhc Zpz_sc00213.1.g00170.1.sm.mk Zpz_sc00003.1.g01940.1.am.mk Zpz_sc02414.1.g00160.1.sm.mk Zpz_sc02968.1.g00050.1.sm.mkhc Zpz_sc00077.1.g00690.1.sm.mk Zpz_sc00103.1.g00640.1.am.mk Zpz_sc04630.1.g00020.1.am.mk Zpz_sc00467.1.g00060.1.am.mk Zpz_sc03270.1.g00030.1.sm.mk Zpz_sc01297.1.g00100.1.sm.mk Zpz_sc02512.1.g00070.1.am.mk Zpz_sc00004.1.g01160.1.am.mk Zpz_sc00149.1.g00200.1.es.mkhc Zpz_sc06386.1.g00020.1.am.mk Zpz_sc00275.1.g00010.1.sm.mkhc Zpz_sc00311.1.g00470.1.am.mk Zpz_sc02164.1.g00070.1.am.mk Zpz_sc01425.1.g00160.1.sm.mkhc Zpz_sc03258.1.g00020.1.sm.mkhc Zpz_sc00660.1.g00190.1.am.mk Zpz_sc00885.1.g00170.1.am.mk Zpz_sc01789.1.g00020.1.am.mk Zpz_sc00234.1.g00580.1.am.mk
Zpz_sc01329.1.g00110.1.sm.mkhc Zpz_sc00171.1.g00610.1.sm.mk Zpz_sc00026.1.g00680.1.am.mk Zpz_sc00220.1.g00160.1.am.mk Zpz_sc00037.1.g00140.1.am.mk Zpz_sc00549.1.g00020.1.am.mk Zpz_sc02181.1.g00130.1.sm.mkhc Zpz_sc02167.1.g00050.1.am.mk Zpz_sc00775.1.g00170.1.sm.mkhc Zpz_sc01354.1.g00160.1.sm.mkhc Zpz_sc01694.1.g00020.1.sm.mkhc Zpz_sc00582.1.g00120.1.sm.mk Zpz_sc00358.1.g00260.1.sm.mkhc Zpz_sc02109.1.g00010.1.am.mk Zpz_sc02339.1.g00090.1.am.mk Zpz_sc00041.1.g00170.1.am.mk Zpz_sc00872.1.g00020.1.am.mk Zpz_sc05904.1.g00010.1.am.mk Zpz_sc01230.1.g00100.1.am.mkhc Zpz_sc00113.1.g00720.1.am.mk Zpz_sc01352.1.g00260.1.am.mk Zpz_sc00221.1.g00010.1.am.mk Zpz_sc00074.1.g00110.1.am.mkhc Zpz_sc00103.1.g00700.1.am.mk Zpz_sc04701.1.g00050.1.am.mk
Zpz_sc00377.1.g00150.1.sm.mk Zpz_sc00148.1.g00620.1.sm.mkhc Zpz_sc00553.1.g00300.1.sm.mkhc Zpz_sc00151.1.g00260.1.am.mk Zpz_sc00013.1.g01220.1.sm.mk Zpz_sc01057.1.g00050.1.sm.mkhc Zpz_sc00903.1.g00210.1.sm.mk Zpz_sc00398.1.g00270.1.am.mk Zpz_sc01275.1.g00040.1.am.mk Zpz_sc00851.1.g00090.1.am.mk Zpz_sc05169.1.g00020.1.am.mk Zpz_sc00356.1.g00300.1.am.mk Zpz_sc03669.1.g00020.1.sm.mk Zpz_sc01697.1.g00060.1.sm.mk Zpz_sc02745.1.g00030.1.sm.mk Zpz_sc00297.1.g00170.1.sm.mkhc Zpz_sc00264.1.g00130.1.sm.mkhc Zpz_sc02233.1.g00010.1.sm.mkhc Zpz_sc00188.1.g00130.1.am.mk Zpz_sc06396.1.g00020.1.am.mk Zpz_sc02862.1.g00010.1.sm.mk Zpz_sc00527.1.g00270.1.sm.mk Zpz_sc00245.1.g00200.1.sm.mk Zpz_sc01696.1.g00120.1.sm.mkhc Zpz_sc00993.1.g00040.1.sm.mkhc
Zpz_sc00311.1.g00320.1.am.mkhc Zpz_sc00019.1.g00200.1.am.mk Zpz_sc02204.1.g00040.1.am.mk Zpz_sc01857.1.g00100.1.sm.mkhc Zpz_sc05229.1.g00010.1.am.mk Zpz_sc00141.1.g00370.1.sm.mkhc Zpz_sc04336.1.g00030.1.sm.mkhc Zpz_sc00004.1.g00310.1.sm.mk Zpz_sc01025.1.g00070.1.am.mk Zpz_sc00112.1.g00140.1.am.mk Zpz_sc03099.1.g00030.1.am.mk Zpz_sc02247.1.g00080.1.am.mk Zpz_sc01374.1.g00080.1.am.mk Zpz_sc01514.1.g00020.1.sm.mk Zpz_sc02203.1.g00010.1.es.mkhc Zpz_sc00378.1.g00090.1.sm.mk Zpz_sc02712.1.g00040.1.am.mk Zpz_sc01166.1.g00060.1.sm.mk Zpz_sc00202.1.g00010.1.am.mk Zpz_sc05076.1.g00010.1.am.mk Zpz_sc03678.1.g00040.1.sm.mkhc Zpz_sc00525.1.g00010.1.am.mk Zpz_sc00819.1.g00010.1.am.mk Zpz_sc02125.1.g00150.1.am.mk Zpz_sc00355.1.g00230.1.am.mk
Zpz_sc00261.1.g00450.1.am.mk Zpz_sc00276.1.g00190.1.am.mk Zpz_sc00150.1.g00500.1.am.mk Zpz_sc01946.1.g00040.1.sm.mkhc Zpz_sc00263.1.g00020.1.am.mk Zpz_sc00889.1.g00130.1.sm.mk Zpz_sc00086.1.g00160.1.am.mk Zpz_sc00072.1.g00020.1.am.mk Zpz_sc03828.1.g00020.1.am.mk Zpz_sc00047.1.g00360.1.am.mk Zpz_sc00647.1.g00050.1.am.mk Zpz_sc02081.1.g00050.1.am.mk Zpz_sc01511.1.g00050.1.sm.mk Zpz_sc00364.1.g00200.1.am.mk Zpz_sc00250.1.g00100.1.am.mk Zpz_sc00514.1.g00120.1.am.mk Zpz_sc00466.1.g00360.1.am.mkhc Zpz_sc01039.1.g00180.1.am.mk Zpz_sc01817.1.g00040.1.am.mk Zpz_sc00007.1.g01240.1.am.mk Zpz_sc00031.1.g00150.1.am.mk Zpz_sc02315.1.g00060.1.am.mkhc Zpz_sc00611.1.g00100.1.am.mk Zpz_sc00924.1.g00160.1.sm.mkhc Zpz_sc02092.1.g00080.1.am.mk
Zpz_sc00001.1.g01700.1.am.mk Zpz_sc00050.1.g00470.1.am.mk Zpz_sc02361.1.g00120.1.sm.mk Zpz_sc00015.1.g00630.1.am.mk Zpz_sc00413.1.g00150.1.am.mk Zpz_sc02106.1.g00070.1.am.mk Zpz_sc01987.1.g00040.1.sm.mk Zpz_sc00007.1.g00700.1.am.mk Zpz_sc01128.1.g00180.1.am.mk Zpz_sc04082.1.g00030.1.am.mk Zpz_sc00531.1.g00010.1.sm.mk Zpz_sc00200.1.g00110.1.am.mk Zpz_sc00083.1.g00270.1.sm.mk Zpz_sc00194.1.g00310.1.am.mk Zpz_sc03828.1.g00030.1.sm.mk Zpz_sc01702.1.g00070.1.am.mk Zpz_sc01440.1.g00170.1.sm.mk Zpz_sc00389.1.g00160.1.sm.mkhc Zpz_sc00001.1.g00730.1.sm.mkhc Zpz_sc01186.1.g00140.1.sm.mk Zpz_sc01912.1.g00110.1.am.mk Zpz_sc00060.1.g00380.1.am.mk Zpz_sc00378.1.g00190.1.sm.mkhc Zpz_sc00824.1.g00080.1.am.mk Zpz_sc00292.1.g00280.1.am.mkhc
Zpz_sc03753.1.g00030.1.am.mk Zpz_sc02920.1.g00050.1.am.mk Zpz_sc03030.1.g00010.1.am.mk Zpz_sc02632.1.g00030.1.sm.mk Zpz_sc00104.1.g00170.1.sm.mkhc Zpz_sc01411.1.g00070.1.sm.mk Zpz_sc00499.1.g00080.1.sm.mkhc Zpz_sc01338.1.g00030.1.sm.mkhc Zpz_sc00151.1.g00160.1.am.mkhc Zpz_sc03228.1.g00030.1.sm.mk Zpz_sc01280.1.g00060.1.sm.mk Zpz_sc01457.1.g00100.1.am.mk Zpz_sc00188.1.g00490.1.am.mk Zpz_sc02182.1.g00080.1.am.mkhc Zpz_sc00007.1.g00080.1.am.mk Zpz_sc03737.1.g00060.1.sm.mk Zpz_sc00198.1.g00170.1.am.mk Zpz_sc03055.1.g00110.1.am.mk Zpz_sc00111.1.g00180.1.sm.mkhc Zpz_sc01898.1.g00030.1.es.mkhc Zpz_sc01890.1.g00100.1.am.mk Zpz_sc00188.1.g00510.1.sm.mkhc Zpz_sc00200.1.g00510.1.am.mk Zpz_sc00403.1.g00040.1.sm.mkhc Zpz_sc01328.1.g00100.1.am.mk
Zpz_sc00295.1.g00070.1.sm.mk Zpz_sc01446.1.g00030.1.sm.mk Zpz_sc00151.1.g00040.1.am.mk Zpz_sc01034.1.g00100.1.am.mkhc Zpz_sc01352.1.g00230.1.am.mk Zpz_sc00200.1.g00120.1.am.mk Zpz_sc00207.1.g00010.1.sm.mkhc Zpz_sc00522.1.g00120.1.sm.mkhc Zpz_sc02262.1.g00100.1.sm.mk Zpz_sc05142.1.g00010.1.am.mk Zpz_sc01310.1.g00050.1.am.mk Zpz_sc00096.1.g00050.1.sm.mkhc Zpz_sc00828.1.g00050.1.am.mk Zpz_sc04701.1.g00040.1.am.mk Zpz_sc07349.1.g00010.1.am.mk Zpz_sc02512.1.g00090.1.am.mkhc Zpz_sc01581.1.g00140.1.sm.mkhc Zpz_sc00161.1.g00550.1.am.mk Zpz_sc00245.1.g00060.1.sm.mkhc Zpz_sc00745.1.g00220.1.sm.mk Zpz_sc00316.1.g00220.1.am.mk Zpz_sc01612.1.g00060.1.am.mk Zpz_sc00021.1.g00010.1.sm.mk Zpz_sc05373.1.g00010.1.sm.mkhc Zpz_sc00103.1.g00210.1.sm.mkhc
Zpz_sc00188.1.g00120.1.am.mk Zpz_sc00559.1.g00160.1.am.mk Zpz_sc03380.1.g00050.1.am.mk Zpz_sc04057.1.g00010.1.am.mk Zpz_sc03378.1.g00030.1.am.mk Zpz_sc00167.1.g00280.1.sm.mk Zpz_sc01683.1.g00080.1.sm.mkhc Zpz_sc01178.1.g00150.1.sm.mkhc Zpz_sc01051.1.g00030.1.am.mkhc Zpz_sc00132.1.g00130.1.sm.mk Zpz_sc02536.1.g00020.1.sm.mk Zpz_sc02394.1.g00020.1.am.mk Zpz_sc00129.1.g00170.1.am.mkhc Zpz_sc03029.1.g00040.1.am.mk Zpz_sc04085.1.g00030.1.am.mk Zpz_sc00821.1.g00060.1.am.mkhc Zpz_sc00041.1.g00240.1.sm.mk Zpz_sc00510.1.g00170.1.sm.mk Zpz_sc02214.1.g00050.1.sm.mk Zpz_sc03679.1.g00020.1.am.mk Zpz_sc00003.1.g01020.1.am.mk Zpz_sc00274.1.g00450.1.sm.mk Zpz_sc00292.1.g00260.1.sm.mkhc Zpz_sc02506.1.g00030.1.sm.mkhc Zpz_sc00405.1.g00150.1.am.mkhc
Zpz_sc00737.1.g00050.1.am.mk Zpz_sc04269.1.g00030.1.am.mk Zpz_sc02576.1.g00090.1.sm.mk Zpz_sc02758.1.g00070.1.sm.mk Zpz_sc01083.1.g00090.1.sm.mk Zpz_sc01900.1.g00220.1.am.mkhc Zpz_sc00056.1.g00330.1.am.mk Zpz_sc00635.1.g00020.1.sm.mk Zpz_sc00491.1.g00330.1.sm.mkhc Zpz_sc03781.1.g00060.1.am.mk Zpz_sc04375.1.g00020.1.sm.mk Zpz_sc00946.1.g00130.1.sm.mk Zpz_sc01354.1.g00030.1.am.mk Zpz_sc01464.1.g00040.1.am.mk Zpz_sc00017.1.g00930.1.es.mkhc Zpz_sc00029.1.g00860.1.sm.mkhc Zpz_sc00024.1.g00230.1.sm.mk Zpz_sc00258.1.g00130.1.sm.mk Zpz_sc03663.1.g00030.1.am.mk Zpz_sc00243.1.g00400.1.am.mk Zpz_sc03484.1.g00030.1.sm.mk Zpz_sc01838.1.g00080.1.am.mk Zpz_sc02091.1.g00080.1.am.mk Zpz_sc00570.1.g00020.1.am.mkhc Zpz_sc01640.1.g00030.1.sm.mk
Zpz_sc00871.1.g00150.1.am.mk Zpz_sc00032.1.g00070.1.sm.mkhc Zpz_sc00472.1.g00090.1.sm.mkhc Zpz_sc02608.1.g00060.1.sm.mkhc Zpz_sc02681.1.g00070.1.sm.mkhc Zpz_sc01773.1.g00060.1.sm.mk Zpz_sc05078.1.g00020.1.am.mk Zpz_sc02943.1.g00080.1.am.mk Zpz_sc01830.1.g00030.1.am.mk Zpz_sc01405.1.g00160.1.sm.mk Zpz_sc00483.1.g00470.1.sm.mk Zpz_sc00077.1.g00440.1.am.mk Zpz_sc02607.1.g00060.1.am.mk Zpz_sc01230.1.g00180.1.sm.mk Zpz_sc02208.1.g00010.1.am.mk Zpz_sc01251.1.g00190.1.sm.mk Zpz_sc02970.1.g00010.1.am.mk Zpz_sc02679.1.g00100.1.sm.mk Zpz_sc05571.1.g00020.1.am.mk Zpz_sc00124.1.g00470.1.sm.mkhc Zpz_sc00841.1.g00170.1.sm.mkhc Zpz_sc00048.1.g00510.1.am.mk Zpz_sc00816.1.g00320.1.am.mk Zpz_sc00448.1.g00280.1.am.mk Zpz_sc02108.1.g00110.1.sm.mkhc
Zpz_sc04667.1.g00060.1.am.mk Zpz_sc00439.1.g00100.1.sm.mkhc Zpz_sc00234.1.g00030.1.am.mk Zpz_sc00088.1.g00430.1.am.mk Zpz_sc02081.1.g00060.1.am.mk Zpz_sc01991.1.g00010.1.sm.mkhc Zpz_sc00375.1.g00400.1.am.mk Zpz_sc03319.1.g00010.1.am.mkhc Zpz_sc01281.1.g00180.1.am.mk Zpz_sc06589.1.g00020.1.am.mk Zpz_sc00024.1.g00660.1.am.mk Zpz_sc01509.1.g00020.1.es.mkhc Zpz_sc00405.1.g00240.1.am.mk Zpz_sc02635.1.g00060.1.sm.mkhc Zpz_sc00006.1.g00410.1.am.mk Zpz_sc00032.1.g00590.1.am.mk Zpz_sc02501.1.g00050.1.am.mk Zpz_sc00017.1.g00940.1.am.mk Zpz_sc00030.1.g00680.1.am.mk Zpz_sc03615.1.g00060.1.sm.mkhc Zpz_sc01275.1.g00100.1.am.mk Zpz_sc01463.1.g00010.1.am.mk Zpz_sc00157.1.g00590.1.am.mk Zpz_sc00934.1.g00020.1.am.mk Zpz_sc00513.1.g00110.1.am.mk
Zpz_sc03633.1.g00020.1.am.mk Zpz_sc00041.1.g00250.1.sm.mk Zpz_sc02702.1.g00060.1.sm.mk Zpz_sc03116.1.g00070.1.am.mk Zpz_sc00077.1.g00450.1.am.mk Zpz_sc00025.1.g00490.1.sm.mkhc Zpz_sc01067.1.g00040.1.sm.mk Zpz_sc03075.1.g00010.1.am.mk Zpz_sc01105.1.g00050.1.am.mk Zpz_sc01331.1.g00290.1.am.mk Zpz_sc02372.1.g00080.1.sm.mk Zpz_sc01325.1.g00020.1.am.mk Zpz_sc00155.1.g00140.1.sm.mk Zpz_sc05138.1.g00020.1.am.mk Zpz_sc01328.1.g00010.1.am.mk Zpz_sc00430.1.g00090.1.am.mk Zpz_sc00609.1.g00300.1.sm.mkhc Zpz_sc03056.1.g00030.1.am.mk Zpz_sc00669.1.g00110.1.am.mk Zpz_sc02048.1.g00040.1.sm.mkhc Zpz_sc00649.1.g00120.1.sm.mkhc Zpz_sc02009.1.g00070.1.sm.mkhc Zpz_sc00419.1.g00300.1.am.mk Zpz_sc01734.1.g00090.1.am.mkhc Zpz_sc00458.1.g00050.1.am.mk
Zpz_sc00341.1.g00230.1.am.mk Zpz_sc01397.1.g00250.1.am.mk Zpz_sc02454.1.g00140.1.am.mk Zpz_sc01776.1.g00060.1.sm.mkhc Zpz_sc00143.1.g00340.1.am.mk Zpz_sc00643.1.g00080.1.sm.mk Zpz_sc00666.1.g00150.1.am.mkhc Zpz_sc00911.1.g00280.1.am.mk Zpz_sc00615.1.g00190.1.sm.mkhc Zpz_sc00761.1.g00110.1.am.mk Zpz_sc02600.1.g00110.1.am.mk Zpz_sc00043.1.g00320.1.sm.mk Zpz_sc01235.1.g00220.1.sm.mk Zpz_sc00001.1.g01140.1.am.mk Zpz_sc03840.1.g00020.1.am.mk Zpz_sc01271.1.g00020.1.sm.mk Zpz_sc03369.1.g00020.1.am.mk Zpz_sc08531.1.g00010.1.am.mk Zpz_sc01396.1.g00020.1.am.mk Zpz_sc00087.1.g00230.1.sm.mk Zpz_sc00315.1.g00170.1.am.mk Zpz_sc01198.1.g00130.1.am.mk Zpz_sc03530.1.g00080.1.sm.mkhc Zpz_sc02764.1.g00100.1.sm.mk Zpz_sc00007.1.g01150.1.sm.mk
Zpz_sc01008.1.g00030.1.am.mk Zpz_sc00444.1.g00030.1.sm.mkhc Zpz_sc00534.1.g00230.1.sm.mk Zpz_sc00410.1.g00180.1.am.mk Zpz_sc01584.1.g00010.1.am.mk Zpz_sc02518.1.g00020.1.sm.mkhc Zpz_sc02088.1.g00090.1.es.mkhc Zpz_sc00184.1.g00260.1.am.mk Zpz_sc02123.1.g00010.1.am.mk Zpz_sc00052.1.g00270.1.am.mk Zpz_sc01986.1.g00040.1.am.mkhc Zpz_sc00277.1.g00420.1.sm.mk Zpz_sc00280.1.g00050.1.am.mk Zpz_sc00160.1.g00390.1.sm.mkhc Zpz_sc00046.1.g00290.1.am.mk Zpz_sc01251.1.g00170.1.sm.mkhc Zpz_sc00218.1.g00090.1.am.mk Zpz_sc01102.1.g00020.1.am.mk Zpz_sc01704.1.g00020.1.am.mk Zpz_sc00125.1.g00270.1.am.mk Zpz_sc01521.1.g00080.1.sm.mkhc Zpz_sc05803.1.g00010.1.sm.mk Zpz_sc04540.1.g00030.1.am.mk Zpz_sc00464.1.g00030.1.am.mk Zpz_sc01551.1.g00050.1.am.mk
Zpz_sc03199.1.g00040.1.sm.mkhc Zpz_sc00746.1.g00020.1.sm.mkhc Zpz_sc00796.1.g00100.1.am.mkhc Zpz_sc02915.1.g00060.1.am.mk Zpz_sc00213.1.g00160.1.es.mkhc Zpz_sc03117.1.g00070.1.am.mk Zpz_sc01265.1.g00010.1.sm.mk Zpz_sc01607.1.g00090.1.am.mk Zpz_sc02722.1.g00120.1.sm.mk Zpz_sc00362.1.g00080.1.sm.mkhc Zpz_sc00083.1.g00020.1.sm.mk Zpz_sc00113.1.g00610.1.am.mk Zpz_sc02769.1.g00040.1.sm.mkhc Zpz_sc00011.1.g00250.1.am.mk Zpz_sc00782.1.g00060.1.sm.mkhc Zpz_sc01694.1.g00100.1.am.mk Zpz_sc00010.1.g00450.1.am.mk Zpz_sc03591.1.g00050.1.am.mk Zpz_sc00017.1.g00920.1.am.mkhc Zpz_sc00094.1.g00300.1.am.mk Zpz_sc01161.1.g00170.1.am.mk Zpz_sc00481.1.g00110.1.am.mk Zpz_sc00219.1.g00270.1.am.mk Zpz_sc01305.1.g00250.1.sm.mk Zpz_sc00991.1.g00100.1.sm.mk
Zpz_sc00997.1.g00010.1.am.mk Zpz_sc00013.1.g01360.1.am.mk Zpz_sc00949.1.g00030.1.sm.mk Zpz_sc00532.1.g00220.1.am.mkhc Zpz_sc02154.1.g00030.1.sm.mkhc Zpz_sc01451.1.g00140.1.am.mk Zpz_sc01702.1.g00050.1.am.mk Zpz_sc00751.1.g00120.1.am.mk Zpz_sc02861.1.g00010.1.am.mk Zpz_sc03462.1.g00010.1.sm.mk Zpz_sc02125.1.g00080.1.am.mk Zpz_sc00047.1.g00090.1.am.mk Zpz_sc00655.1.g00110.1.es.mkhc Zpz_sc01478.1.g00100.1.sm.mk Zpz_sc00331.1.g00050.1.am.mk Zpz_sc00616.1.g00020.1.am.mk Zpz_sc00053.1.g00170.1.am.mk Zpz_sc00105.1.g00290.1.am.mk Zpz_sc00261.1.g00180.1.am.mk Zpz_sc00578.1.g00010.1.am.mk Zpz_sc00993.1.g00080.1.am.mk Zpz_sc01279.1.g00080.1.am.mk Zpz_sc03675.1.g00030.1.sm.mk Zpz_sc01584.1.g00030.1.am.mk Zpz_sc01895.1.g00090.1.am.mk
Zpz_sc03126.1.g00010.1.sm.mk Zpz_sc00359.1.g00040.1.am.mk Zpz_sc05069.1.g00010.1.sm.mk Zpz_sc00255.1.g00010.1.am.mkhc Zpz_sc00903.1.g00050.1.am.mk Zpz_sc02304.1.g00100.1.sm.mk Zpz_sc00140.1.g00280.1.am.mk Zpz_sc00687.1.g00130.1.sm.mk Zpz_sc01802.1.g00110.1.sm.mkhc Zpz_sc00083.1.g00140.1.sm.mkhc Zpz_sc01090.1.g00050.1.am.mk Zpz_sc01438.1.g00140.1.am.mk Zpz_sc00944.1.g00160.1.am.mkhc Zpz_sc01896.1.g00010.1.am.mk Zpz_sc01365.1.g00110.1.am.mk Zpz_sc02708.1.g00050.1.sm.mkhc Zpz_sc00560.1.g00040.1.sm.mkhc Zpz_sc00150.1.g00310.1.sm.mk Zpz_sc01634.1.g00010.1.sm.mk Zpz_sc00360.1.g00060.1.am.mkhc Zpz_sc00754.1.g00060.1.am.mk Zpz_sc01866.1.g00080.1.sm.mk Zpz_sc04101.1.g00030.1.sm.mkhc Zpz_sc02371.1.g00020.1.sm.mkhc Zpz_sc00319.1.g00170.1.sm.mkhc
Zpz_sc00608.1.g00010.1.am.mk Zpz_sc02206.1.g00030.1.am.mk Zpz_sc03084.1.g00040.1.sm.mkhc Zpz_sc03828.1.g00010.1.am.mk Zpz_sc01466.1.g00040.1.sm.mkhc Zpz_sc02317.1.g00100.1.sm.mkhc Zpz_sc00377.1.g00170.1.sm.mkhc Zpz_sc04689.1.g00030.1.sm.mk Zpz_sc01684.1.g00020.1.am.mk Zpz_sc00398.1.g00140.1.am.mk Zpz_sc00865.1.g00200.1.am.mk Zpz_sc01077.1.g00070.1.sm.mkhc Zpz_sc00026.1.g00580.1.sm.mkhc Zpz_sc00374.1.g00280.1.sm.mkhc Zpz_sc02812.1.g00010.1.sm.mkhc Zpz_sc02258.1.g00140.1.am.mkhc Zpz_sc00261.1.g00270.1.sm.mkhc Zpz_sc00754.1.g00050.1.am.mk Zpz_sc01148.1.g00040.1.sm.mkhc Zpz_sc03214.1.g00010.1.am.mkhc Zpz_sc02757.1.g00060.1.am.mk Zpz_sc00651.1.g00020.1.sm.mk Zpz_sc00496.1.g00130.1.sm.mkhc Zpz_sc00114.1.g00180.1.am.mk Zpz_sc00428.1.g00120.1.sm.mk
Zpz_sc01228.1.g00090.1.am.mk Zpz_sc03594.1.g00010.1.am.mk Zpz_sc01410.1.g00060.1.am.mk Zpz_sc00838.1.g00170.1.sm.mkhc Zpz_sc00013.1.g01060.1.am.mk Zpz_sc00804.1.g00140.1.am.mk Zpz_sc00042.1.g00400.1.sm.mkhc Zpz_sc01223.1.g00050.1.am.mk Zpz_sc01694.1.g00040.1.sm.mk Zpz_sc00014.1.g00420.1.am.mk Zpz_sc01746.1.g00110.1.am.mkhc Zpz_sc00300.1.g00290.1.am.mk Zpz_sc00067.1.g00310.1.am.mk Zpz_sc00008.1.g00440.1.am.mkhc Zpz_sc00361.1.g00130.1.sm.mkhc Zpz_sc00985.1.g00150.1.am.mk Zpz_sc00044.1.g00110.1.sm.mk Zpz_sc00964.1.g00210.1.am.mk Zpz_sc00372.1.g00090.1.sm.mkhc Zpz_sc02343.1.g00020.1.am.mk Zpz_sc00449.1.g00050.1.es.mkhc Zpz_sc01560.1.g00150.1.am.mk Zpz_sc00795.1.g00070.1.am.mk Zpz_sc00032.1.g00110.1.sm.mk Zpz_sc00045.1.g00210.1.sm.mk
Zpz_sc00380.1.g00140.1.am.mk Zpz_sc00979.1.g00050.1.am.mk Zpz_sc01509.1.g00160.1.sm.mk Zpz_sc00082.1.g00210.1.am.mk Zpz_sc00202.1.g00150.1.am.mk Zpz_sc01894.1.g00190.1.sm.mk Zpz_sc01660.1.g00060.1.sm.mkhc Zpz_sc00048.1.g00240.1.am.mk Zpz_sc01350.1.g00230.1.sm.mk Zpz_sc00258.1.g00010.1.am.mk Zpz_sc00779.1.g00040.1.am.mk Zpz_sc00912.1.g00050.1.am.mk Zpz_sc01186.1.g00050.1.am.mk Zpz_sc01757.1.g00050.1.am.mk Zpz_sc00210.1.g00290.1.am.mk Zpz_sc01380.1.g00080.1.sm.mk Zpz_sc00298.1.g00090.1.am.mk Zpz_sc00512.1.g00070.1.am.mk Zpz_sc01240.1.g00150.1.am.mk Zpz_sc06356.1.g00010.1.am.mk Zpz_sc00646.1.g00230.1.am.mk Zpz_sc00238.1.g00500.1.sm.mk Zpz_sc01178.1.g00140.1.am.mk Zpz_sc01158.1.g00020.1.am.mk Zpz_sc00398.1.g00310.1.sm.mk
Zpz_sc01027.1.g00070.1.sm.mkhc Zpz_sc00520.1.g00160.1.es.mkhc Zpz_sc01440.1.g00090.1.am.mk Zpz_sc00986.1.g00180.1.sm.mkhc Zpz_sc03769.1.g00050.1.sm.mk Zpz_sc01429.1.g00150.1.sm.mk Zpz_sc00014.1.g00640.1.sm.mkhc Zpz_sc01480.1.g00140.1.sm.mk Zpz_sc01405.1.g00170.1.sm.mk Zpz_sc00045.1.g00120.1.am.mk Zpz_sc00134.1.g00100.1.am.mkhc Zpz_sc01282.1.g00170.1.sm.mkhc Zpz_sc02143.1.g00020.1.am.mk Zpz_sc05106.1.g00020.1.am.mk Zpz_sc00182.1.g00020.1.am.mk Zpz_sc01405.1.g00180.1.am.mk Zpz_sc00347.1.g00220.1.am.mk Zpz_sc00266.1.g00150.1.am.mk Zpz_sc03440.1.g00040.1.am.mk Zpz_sc00048.1.g00620.1.am.mk Zpz_sc00850.1.g00190.1.sm.mk Zpz_sc00487.1.g00070.1.am.mk Zpz_sc02395.1.g00110.1.am.mk Zpz_sc01402.1.g00200.1.sm.mk Zpz_sc02864.1.g00070.1.sm.mkhc
Zpz_sc01230.1.g00120.1.am.mk Zpz_sc00282.1.g00430.1.am.mk Zpz_sc00852.1.g00010.1.am.mk Zpz_sc03509.1.g00030.1.am.mk Zpz_sc00414.1.g00410.1.am.mk Zpz_sc04258.1.g00030.1.am.mk Zpz_sc01482.1.g00190.1.sm.mkhc Zpz_sc02379.1.g00010.1.sm.mkhc Zpz_sc00861.1.g00060.1.am.mk Zpz_sc03433.1.g00050.1.am.mk Zpz_sc00497.1.g00270.1.sm.mk Zpz_sc00141.1.g00380.1.am.mk Zpz_sc00492.1.g00150.1.am.mk Zpz_sc00313.1.g00410.1.sm.mk Zpz_sc03757.1.g00020.1.am.mkhc Zpz_sc00180.1.g00280.1.am.mk Zpz_sc00452.1.g00020.1.sm.mk Zpz_sc03026.1.g00020.1.am.mk Zpz_sc00429.1.g00140.1.am.mk Zpz_sc04706.1.g00020.1.sm.mkhc Zpz_sc02167.1.g00120.1.am.mk Zpz_sc01132.1.g00030.1.am.mk Zpz_sc00355.1.g00040.1.am.mk Zpz_sc02737.1.g00020.1.am.mk Zpz_sc00418.1.g00060.1.am.mk
Zpz_sc02918.1.g00030.1.am.mk Zpz_sc01428.1.g00010.1.sm.mk Zpz_sc00301.1.g00340.1.sm.mk Zpz_sc00446.1.g00040.1.am.mk Zpz_sc00065.1.g00160.1.am.mk Zpz_sc00444.1.g00310.1.sm.mkhc Zpz_sc02715.1.g00030.1.sm.mkhc Zpz_sc01701.1.g00060.1.sm.mkhc Zpz_sc01761.1.g00030.1.sm.mk Zpz_sc00073.1.g00310.1.am.mk Zpz_sc00455.1.g00130.1.am.mk Zpz_sc04374.1.g00040.1.am.mk Zpz_sc00017.1.g00480.1.am.mk Zpz_sc00510.1.g00140.1.sm.mkhc Zpz_sc01978.1.g00090.1.sm.mk Zpz_sc01541.1.g00080.1.sm.mkhc Zpz_sc00376.1.g00170.1.sm.mk Zpz_sc00026.1.g00170.1.am.mk Zpz_sc02636.1.g00030.1.sm.mk Zpz_sc01083.1.g00150.1.am.mk Zpz_sc01691.1.g00040.1.am.mk Zpz_sc03645.1.g00010.1.sm.mk Zpz_sc00105.1.g00200.1.am.mk Zpz_sc00316.1.g00340.1.am.mk Zpz_sc00596.1.g00260.1.sm.mk
Zpz_sc00598.1.g00160.1.am.mk Zpz_sc02432.1.g00010.1.am.mk Zpz_sc01397.1.g00160.1.am.mk Zpz_sc00226.1.g00120.1.sm.mk Zpz_sc05051.1.g00010.1.am.mk Zpz_sc00008.1.g01310.1.sm.mkhc Zpz_sc00803.1.g00170.1.am.mk Zpz_sc02594.1.g00050.1.sm.mk Zpz_sc02751.1.g00060.1.am.mkhc Zpz_sc03456.1.g00020.1.am.mk Zpz_sc00088.1.g00720.1.es.mkhc Zpz_sc02213.1.g00170.1.sm.mkhc Zpz_sc00468.1.g00050.1.am.mkhc Zpz_sc02395.1.g00120.1.sm.mk Zpz_sc00588.1.g00040.1.sm.mkhc Zpz_sc00209.1.g00440.1.sm.mkhc Zpz_sc00646.1.g00220.1.am.mk Zpz_sc00066.1.g00020.1.am.mk Zpz_sc01365.1.g00120.1.am.mk Zpz_sc00412.1.g00230.1.sm.mkhc Zpz_sc02902.1.g00060.1.am.mk Zpz_sc00005.1.g00410.1.am.mk Zpz_sc07957.1.g00010.1.am.mk Zpz_sc00158.1.g00430.1.am.mkhc Zpz_sc03468.1.g00030.1.am.mk
